Phenylalanine metabolism - Anguilla rostrata (American eel)
KEGG pathway arot00360
Organism: Anguilla rostrata (American eel) (Eukaryotes > Animals > Fishes > other Teleostei)
Projected from a reference pathway through KEGG orthologs, so not all of it need apply to this organism.
Class: Metabolism > Amino acid metabolism

## Reactions
  Phenylpyruvate <=> L-Phenylalanine. L-Phenylalanine + 2-Oxoglutarate <=> Phenylpyruvate + L-Glutamate (R00694, EC 2.6.1.1, 2.6.1.5). Catalysed by tyrosine aminotransferase: tat (135254925); aspartate aminotransferase, cytoplasmic: 135261306; aspartate aminotransferase, mitochondrial: 135255785.
  Phenylacetaldehyde <=> Phenylacetic acid. Phenylacetaldehyde + NAD+ + H2O <=> Phenylacetic acid + NADH + H+ (R02536, EC 1.2.1.5). Catalysed by aldehyde dehydrogenase (NAD(P)+): aldh3b1 (135243746), aldh3b4 (135264728).
  Phenylacetaldehyde <=> Phenylacetic acid. Phenylacetaldehyde + NADP+ + H2O <=> Phenylacetic acid + NADPH + H+ (R02537, EC 1.2.1.5). Catalysed by aldehyde dehydrogenase (NAD(P)+): aldh3b1, aldh3b4.
  Phenylpyruvate <=> 2-Hydroxy-3-phenylpropenoate (R01378, EC 5.3.2.1). Catalysed by phenylpyruvate tautomerase: mif (135258471).
  L-Phenylalanine => Phenylpyruvate. L-Phenylalanine + H2O + Oxygen <=> Phenylpyruvate + Ammonia + Hydrogen peroxide (R00689, EC 1.4.3.2). Catalysed by L-amino-acid oxidase: il4i1 (135236956).
  L-Phenylalanine => Phenethylamine. L-Phenylalanine <=> Phenethylamine + CO2 (R00699, EC 4.1.1.28). Catalysed by aromatic-L-amino-acid/L-tryptophan decarboxylase: ddc (135260076).
  Phenethylamine <=> Phenylacetaldehyde. Phenethylamine + Oxygen + H2O <=> Phenylacetaldehyde + Ammonia + Hydrogen peroxide (R02613, EC 1.4.3.21, 1.4.3.4). Catalysed by monoamine oxidase: si:ch211-127i16.2 (135238920), 135250092, 135250549; primary-amine oxidase: aoc2 (135243254).
  L-Phenylalanine => L-Tyrosine. Tetrahydrobiopterin + L-Phenylalanine + Oxygen <=> Dihydrobiopterin + L-Tyrosine + H2O (R01795, EC 1.14.16.1). Catalysed by phenylalanine-4-hydroxylase: 135246103, pah (135259187).
